Glycine cleavage in Qingshengfaniella alkalisoli LN3S51

Genome GCF_007855645.1 (Alphaproteobacteria); 2 of 5 orthologous groups present.

- GcvT, Glycine cleavage system protein T (aminomethyltransferase) (COG0404; EC 2.1.2.10): FPZ52_RS13775 (WP_146366194.1, 1012 aa)
  N(6)-[(R)-S(8)-aminomethyldihydrolipoyl]-L-lysyl-[protein] + (6S)-5,6,7,8-tetrahydrofolate = N(6)-[(R)-dihydrolipoyl]-L-lysyl-[protein] + (6R)-5,10-methylene-5,6,7,8-tetrahydrofolate + NH4(+)
- Lpd, Dihydrolipoyl dehydrogenase (COG1249; EC 1.8.1.4): FPZ52_RS01305 (WP_146362963.1, 462 aa), FPZ52_RS08085 (WP_146364963.1, 451 aa), FPZ52_RS09585 (WP_146365222.1, 472 aa), FPZ52_RS14720 (WP_146366362.1, 587 aa)
  N(6)-[(R)-dihydrolipoyl]-L-lysyl-[protein] + NAD(+) = N(6)-[(R)-lipoyl]-L-lysyl-[protein] + NADH + H(+)
Not found in this genome: GcvP1 (COG0403), GcvP2 (COG1003), GcvH (COG0509)
